Organism: Streptomyces formicae. Proteins placed by automatic annotation (unreviewed entries).

Member: long-chain-fatty-acyl-CoA reductase (EC 1.2.1.50). Genes: KY5_8106c (A0A291QNK7)
  a long-chain fatty aldehyde + NADP(+) + CoA = a long-chain fatty acyl-CoA + NADPH + H(+) [RHEA:15437]

Pathway: fatty acid reduction for biolumincescence (lipid metabolism) in Streptomyces formicae.
